# Citrate cycle (TCA cycle) - Helicobacter mastomyrinus
KEGG pathway hmy00020
Organism: Helicobacter mastomyrinus (Prokaryotes > Bacteria > Campylobacterota > Helicobacter)
Derived from the reference map by orthology, which does not show that the pathway is active here.
Only part of this genome's gene assignments is listed here.
Class: Metabolism > Carbohydrate metabolism

The citrate cycle (TCA cycle, Krebs cycle) is an important aerobic pathway for the final steps of the oxidation of carbohydrates and fatty acids. The cycle starts with acetyl-CoA, the activated form of acetate, derived from glycolysis and pyruvate oxidation for carbohydrates and from beta oxidation of fatty acids. The two-carbon acetyl group in acetyl-CoA is transferred to the four-carbon compound of oxaloacetate to form the six-carbon compound of citrate. In a series of reactions two carbons in citrate are oxidized to CO2 and the reaction pathway supplies NADH for use in the oxidative phosphorylation and other metabolic processes. The pathway also supplies important precursor metabolites including 2-oxoglutarate. At the end of the cycle the remaining four-carbon part is transformed back to oxaloacetate. According to the genome sequence data, many organisms seem to lack genes for the full cycle, but contain genes for specific segments.

Citrate cycle, first carbon oxidation, oxaloacetate => 2-oxoglutarate (module M00010, complete in this genome):
1) Oxaloacetate + Acetyl-CoA <=> Citrate. Citrate + CoA <=> Acetyl-CoA + H2O + Oxaloacetate (R00351, EC 2.3.3.1, 2.3.3.5). Catalysed by citrate synthase: V3I05_02250; 2-methylcitrate synthase: prpC (V3I05_09300).
2) Citrate <=> Isocitrate. Citrate <=> cis-Aconitate + H2O (R01325, EC 4.2.1.3). Catalysed by aconitate hydratase 2 / 2-methylisocitrate dehydratase: acnB (V3I05_00565). Then: Isocitrate <=> cis-Aconitate + H2O (R01900, EC 4.2.1.3). Catalysed by aconitate hydratase 2 / 2-methylisocitrate dehydratase: acnB. Alternatively: Citrate <=> Isocitrate (R01324, EC 4.2.1.3). Catalysed by aconitate hydratase 2 / 2-methylisocitrate dehydratase: acnB.
3) Isocitrate => 2-Oxoglutarate. Reaction R01899 then R00268 or R00267 or R00709.

Further reactions:
  (S)-Malate => Oxaloacetate. (S)-Malate + Quinone <=> Oxaloacetate + Hydroquinone (R00361, EC 1.1.5.4). Catalysed by malate dehydrogenase (quinone): mqo (V3I05_10430).
  Pyruvate <=> Acetyl-CoA. 2 Reduced ferredoxin + Acetyl-CoA + CO2 + 2 H+ <=> 2 Oxidized ferredoxin + Pyruvate + CoA (R01196, EC 1.2.7.1). Catalysed by pyruvate ferredoxin oxidoreductase gamma subunit: V3I05_02710.
  Pyruvate => Oxaloacetate. ATP + Pyruvate + HCO3- <=> ADP + Orthophosphate + Oxaloacetate (R00344, EC 6.4.1.1). Catalysed by pyruvate carboxylase subunit A: V3I05_00495; pyruvate carboxylase subunit B: oadA (V3I05_10445).

Modules complete in this genome:
  Citrate cycle, first carbon oxidation, oxaloacetate => 2-oxoglutarate (M00010)
